Vesicle trafficking > post-Golgi trafficking > vesicle tethering > TRAPP-III-complex-specific components > component TRAPPC12
Erigeron canadensis, MapMan bin assignment (PLAZA 5.0)

Identifier: 22.3.4.7.3
Parent bin: Vesicle trafficking > post-Golgi trafficking > vesicle tethering > TRAPP-III-complex-specific components

Genes assigned to this bin (3):
- ECA238G2228
- ECA238G1388
- ECA234G2647
